Organism: Morus notabilis. Proteins placed by automatic annotation (unreviewed entries).

Sub-pathway: IMP from AMP
Step 1 of 1: AMP deaminase (EC 3.5.4.6). Genes: L484_021068 (W9RPT8), L484_016391 (W9RW60)
  AMP + H2O + H(+) = IMP + NH4(+) [RHEA:14777]

Sub-pathway: IMP from hypoxanthine
Step 1 of 1: hypoxanthine phosphoribosyltransferase (EC 2.4.2.8). Genes: L484_001239 (W9RXW5)
  IMP + diphosphate = hypoxanthine + 5-phospho-alpha-D-ribose 1-diphosphate [RHEA:17973]

Pathway: IMP biosynthesis via salvage pathway (purine metabolism) in Morus notabilis.
